Chromatin organisation > nucleosome remodeling > SWR1 chromatin remodeling complex > methylation reader component MBD9
Arabidopsis thaliana, MapMan bin assignment (MapMan store resource 532)

Identifier: 12.4.4.6
Parent bin: Chromatin organisation > nucleosome remodeling > SWR1 chromatin remodeling complex

Genes assigned to this bin (1):
- MBD9 (methyl-CPG-binding domain 9)
